One subsystem of ecModel_batch_curated (Yeast-Species-GEMs, ec_Zygosaccharomyces_rouxii_GEM), a genome-scale metabolic model of Zygosaccharomyces rouxii: 9 reactions and 9 genes.

1. adenylate cyclase, EC 4.6.1.1
   ATP => 3',5'-cyclic AMP + diphosphate  (cytoplasm)
   Genes: C5DRQ5_ZYGRC

2. NAD nucleosidase nuclear, EC 3.5.1.-
   H2O + NAD => ADP-ribose + H+ + nicotinamide  (nucleus)
   Genes: C5DR32_ZYGRC or C5DSZ8_ZYGRC or C5DPR9_ZYGRC

3. nicotinamidase, EC 3.5.1.19
   H2O + nicotinamide => ammonium + nicotinate  (cytoplasm)
   Genes: C5E029_ZYGRC

4. catalase (arm)
   2 hydrogen peroxide => pmet_r_0255  (cytoplasm)
   Genes: ZYRO0C17842g [C5DUL9_ZYGRC] or ZYRO0G22462g [C5E1N5_ZYGRC]

5. catalase (No1)
   pmet_r_0255 + 2.0129e-05 prot_C5DUL9 => 2 H2O + oxygen  (cytoplasm)
   Genes: ZYRO0C17842g [C5DUL9_ZYGRC]

6. catalase (No2)
   pmet_r_0255 + 2.0129e-05 prot_C5E1N5 => 2 H2O + oxygen  (cytoplasm)
   Genes: ZYRO0G22462g [C5E1N5_ZYGRC]

7. catalase (arm)
   2 hydrogen peroxide => pmet_r_0256  (peroxisome)
   Genes: C5DXX0_ZYGRC or ZYRO0E10318g [C5E502_ZYGRC] or ZYRO0E10318g [C5E502_ZYGRC]

8. catalase (No1)
   pmet_r_0256 [peroxisome] + 2.2222e-09 prot_C5DXX0 [cytoplasm] => 2 H2O [peroxisome] + oxygen [peroxisome]
   Genes: C5DXX0_ZYGRC

9. catalase (No2)
   pmet_r_0256 [peroxisome] + 2.2222e-09 prot_C5E502 [cytoplasm] => 2 H2O [peroxisome] + oxygen [peroxisome]
   Genes: ZYRO0E10318g [C5E502_ZYGRC]

Subsystem: Longevity regulating pathway - multiple species